Organism: Actinomadura rubteroloni. Proteins placed by automatic annotation (unreviewed entries).

Sub-pathway: IMP from 5-formamido-1-(5-phospho-D-ribosyl)imidazole-4-carboxamide
Step 1 of 1: IMP cyclohydrolase (EC 3.5.4.10); phosphoribosylaminoimidazolecarboxamide formyltransferase (EC 2.1.2.3). Genes: purH (BTM25_16150, A0A2P4UQA0)
  IMP + H2O = 5-formamido-1-(5-phospho-D-ribosyl)imidazole-4-carboxamide [RHEA:18445]
  (6R)-10-formyltetrahydrofolate + 5-amino-1-(5-phospho-beta-D-ribosyl)imidazole-4-carboxamide = 5-formamido-1-(5-phospho-D-ribosyl)imidazole-4-carboxamide + (6S)-5,6,7,8-tetrahydrofolate [RHEA:22192]

Sub-pathway: N(1)-(5-phospho-D-ribosyl)glycinamide from 5-phospho-alpha-D-ribose 1-diphosphate
Step 1 of 2: amidophosphoribosyltransferase (EC 2.4.2.14). Genes: purF (BTM25_02480, A0A2P4ULD7)
  5-phospho-beta-D-ribosylamine + L-glutamate + diphosphate = 5-phospho-alpha-D-ribose 1-diphosphate + L-glutamine + H2O [RHEA:14905]
Step 2 of 2: phosphoribosylamine--glycine ligase (EC 6.3.4.13). Genes: purD (BTM25_10090, A0A2P4UNI8)
  5-phospho-beta-D-ribosylamine + glycine + ATP = N(1)-(5-phospho-beta-D-ribosyl)glycinamide + ADP + phosphate + H(+) [RHEA:17453]

Sub-pathway: N(2)-formyl-N(1)-(5-phospho-D-ribosyl)glycinamide from N(1)-(5-phospho-D-ribosyl)glycinamide (10-formyl THF route)
Step 1 of 1: phosphoribosylglycinamide formyltransferase 1 (EC 2.1.2.2). Genes: purN (BTM25_16140, A0A2P4UQ79)
  N(1)-(5-phospho-beta-D-ribosyl)glycinamide + (6R)-10-formyltetrahydrofolate = N(2)-formyl-N(1)-(5-phospho-beta-D-ribosyl)glycinamide + (6S)-5,6,7,8-tetrahydrofolate + H(+) [RHEA:15053]

Sub-pathway: 5-amino-1-(5-phospho-D-ribosyl)imidazole from N(2)-formyl-N(1)-(5-phospho-D-ribosyl)glycinamide
Step 1 of 2: phosphoribosylformylglycinamidine synthase (EC 6.3.5.3). Genes: purS (BTM25_03080, A0A2P4ULK1), purL (BTM25_03110, A0A2P4ULK9)
  N(2)-formyl-N(1)-(5-phospho-beta-D-ribosyl)glycinamide + L-glutamine + ATP + H2O = 2-formamido-N(1)-(5-O-phospho-beta-D-ribosyl)acetamidine + L-glutamate + ADP + phosphate + H(+) [RHEA:17129]
Step 1 of 2: phosphoribosylformylglycinamidine synthase (EC 6.3.5.3); glutaminase (EC 3.5.1.2). Genes: purQ (BTM25_03100, A0A2P4ULJ8)
  N(2)-formyl-N(1)-(5-phospho-beta-D-ribosyl)glycinamide + L-glutamine + ATP + H2O = 2-formamido-N(1)-(5-O-phospho-beta-D-ribosyl)acetamidine + L-glutamate + ADP + phosphate + H(+) [RHEA:17129]
  L-glutamine + H2O = L-glutamate + NH4(+) [RHEA:15889]
Step 2 of 2: phosphoribosylformylglycinamidine cyclo-ligase (EC 6.3.3.1). Genes: purM (BTM25_02470, A0A2P4ULD9)
  2-formamido-N(1)-(5-O-phospho-beta-D-ribosyl)acetamidine + ATP = 5-amino-1-(5-phospho-beta-D-ribosyl)imidazole + ADP + phosphate + H(+) [RHEA:23032]

Sub-pathway: 5-amino-1-(5-phospho-D-ribosyl)imidazole-4-carboxylate from 5-amino-1-(5-phospho-D-ribosyl)imidazole (N5-CAIR route)
Step 1 of 2: 5-(carboxyamino)imidazole ribonucleotide synthase (EC 6.3.4.18). Genes: purK (BTM25_13280, A0A2P4UPD4)
  5-amino-1-(5-phospho-beta-D-ribosyl)imidazole + hydrogencarbonate + ATP = 5-carboxyamino-1-(5-phospho-D-ribosyl)imidazole + ADP + phosphate + 2 H(+) [RHEA:19317]
Step 2 of 2: 5-(carboxyamino)imidazole ribonucleotide mutase (EC 5.4.99.18). Genes: purE (BTM25_13290, A0A2P4UPD9)
  5-carboxyamino-1-(5-phospho-D-ribosyl)imidazole + H(+) = 5-amino-1-(5-phospho-D-ribosyl)imidazole-4-carboxylate [RHEA:13193]

Sub-pathway: 5-amino-1-(5-phospho-D-ribosyl)imidazole-4-carboxamide from 5-amino-1-(5-phospho-D-ribosyl)imidazole-4-carboxylate
Step 1 of 2: phosphoribosylaminoimidazolesuccinocarboxamide synthase (EC 6.3.2.6). Genes: purC (BTM25_35630, A0A2P4UIN5)
  5-amino-1-(5-phospho-D-ribosyl)imidazole-4-carboxylate + L-aspartate + ATP = (2S)-2-[5-amino-1-(5-phospho-beta-D-ribosyl)imidazole-4-carboxamido]succinate + ADP + phosphate + 2 H(+) [RHEA:22628]
Step 2 of 2: adenylosuccinate lyase (EC 4.3.2.2). Genes: purB (BTM25_10040, A0A2P4UNJ5)
  N(6)-(1,2-dicarboxyethyl)-AMP = fumarate + AMP [RHEA:16853]
  (2S)-2-[5-amino-1-(5-phospho-beta-D-ribosyl)imidazole-4-carboxamido]succinate = 5-amino-1-(5-phospho-beta-D-ribosyl)imidazole-4-carboxamide + fumarate [RHEA:23920]

Sub-pathway: formate from 10-formyl-5,6,7,8-tetrahydrofolate
Step 1 of 1: formyltetrahydrofolate deformylase (EC 3.5.1.10). Genes: purU (BTM25_37740, A0A2P4UJ87)
  (6R)-10-formyltetrahydrofolate + H2O = (6S)-5,6,7,8-tetrahydrofolate + formate + H(+) [RHEA:19833]

Pathway: IMP biosynthesis via de novo pathway (purine metabolism) in Actinomadura rubteroloni.
